A KEGG organism pathway
Organism: Trichechus manatus latirostris (Florida manatee) (Eukaryotes > Animals > Mammals > other Eutheria)
Projected from a reference pathway through KEGG orthologs, so not all of it need apply to this organism.

Reactions
* Naphthalene => (1S,2R)-Naphthalene 1,2-oxide + (1R,2S)-Naphthalene 1,2-oxide. Naphthalene + NADPH + Oxygen + H+ <=> (1R,2S)-Naphthalene 1,2-oxide + NADP+ + H2O (R07000, EC 1.14.14.1, 1.14.14.-). Catalysed by cytochrome P450 family 1 subfamily A1: 101359275; cytochrome P450 family 1 subfamily A2: 101359541; cytochrome P450 family 2 subfamily E1: 101343596, 101344375; cytochrome P450 family 2 subfamily F: 101357107; cytochrome P450 family 2 subfamily S1: 101358446.
* (1R,2S)-Naphthalene 1,2-oxide => (1R)-Hydroxy-(2R)-glutathionyl-1,2-dihydronaphthalene. (1R,2S)-Naphthalene 1,2-oxide + Glutathione <=> (1R)-Hydroxy-(2R)-glutathionyl-1,2-dihydronaphthalene (R07002, EC 2.5.1.18). Catalysed by glutathione S-transferase: 101340258, 101340508, 101340607, 101340888, 101344077, 101344502, MGST2 (101344569), 101344746, 101345400, 101348971, 101349230, 101349477, 101349733, 101354972, MGST3 (101357584), 101358030, 101360022, GSTM3 (101360033), 101360282, GSTO1 (101361989); prostaglandin-H2 D-isomerase / glutathione transferase: HPGDS (101346527); glutathione S-transferase kappa 1: GSTK1 (101340387); glutathione S-transferase P: GSTP1 (101356570).
* (1R,2S)-Naphthalene 1,2-oxide => 1,2-Dihydronaphthalene-1,2-diol. (1R,2S)-Naphthalene 1,2-oxide + H2O <=> 1,2-Dihydronaphthalene-1,2-diol (R07013, EC 3.3.2.9). Catalysed by microsomal epoxide hydrolase: EPHX1 (101360751).
* 1,2-Dihydronaphthalene-1,2-diol => Naphthalene-1,2-diol. 1,2-Dihydronaphthalene-1,2-diol + NADP+ <=> Naphthalene-1,2-diol + NADPH + H+ (R07015, EC 1.3.1.20). Catalysed by dihydrodiol dehydrogenase / D-xylose 1-dehydrogenase (NADP): DHDH (101355202).
* (1S,2R)-Naphthalene 1,2-oxide => (1R)-Glutathionyl-(2R)-hydroxy-1,2-dihydronaphthalene. (1S,2R)-Naphthalene 1,2-oxide + Glutathione <=> (1R)-Glutathionyl-(2R)-hydroxy-1,2-dihydronaphthalene (R07003, EC 2.5.1.18). Catalysed by glutathione S-transferase: 101340258, 101340508, 101340607, 101340888, 101344077, 101344502, MGST2, 101344746, 101345400, 101348971, 101349230, 101349477, 101349733, 101354972, MGST3, 101358030, 101360022, GSTM3, 101360282, GSTO1; prostaglandin-H2 D-isomerase / glutathione transferase: HPGDS; glutathione S-transferase kappa 1: GSTK1; glutathione S-transferase P: GSTP1.
* (1S,2R)-Naphthalene 1,2-oxide => (1S)-Hydroxy-(2S)-glutathionyl-1,2-dihydronaphthalene. (1S,2R)-Naphthalene 1,2-oxide + Glutathione <=> (1S)-Hydroxy-(2S)-glutathionyl-1,2-dihydronaphthalene (R07004, EC 2.5.1.18). Catalysed by glutathione S-transferase: 101340258, 101340508, 101340607, 101340888, 101344077, 101344502, MGST2, 101344746, 101345400, 101348971, 101349230, 101349477, 101349733, 101354972, MGST3, 101358030, 101360022, GSTM3, 101360282, GSTO1; prostaglandin-H2 D-isomerase / glutathione transferase: HPGDS; glutathione S-transferase kappa 1: GSTK1; glutathione S-transferase P: GSTP1.
* (1S,2R)-Naphthalene 1,2-oxide => 1,2-Dihydronaphthalene-1,2-diol. (1S,2R)-Naphthalene 1,2-oxide + H2O <=> 1,2-Dihydronaphthalene-1,2-diol (R07014, EC 3.3.2.9). Catalysed by microsomal epoxide hydrolase: EPHX1.
* Naphthalene => (1S,2R)-Naphthalene 1,2-oxide + (1R,2S)-Naphthalene 1,2-oxide. Naphthalene + NADPH + Oxygen + H+ <=> (1S,2R)-Naphthalene 1,2-oxide + NADP+ + H2O (R07001, EC 1.14.14.1, 1.14.14.-). Catalysed by cytochrome P450 family 1 subfamily A1: 101359275; cytochrome P450 family 1 subfamily A2: 101359541; cytochrome P450 family 2 subfamily E1: 101343596, 101344375; cytochrome P450 family 2 subfamily F: 101357107; cytochrome P450 family 2 subfamily S1: 101358446.
* 1-Nitronaphthalene => 1-Nitronaphthalene-5,6-oxide + 1-Nitronaphthalene-7,8-oxide. 1-Nitronaphthalene + NADPH + Oxygen + H+ <=> 1-Nitronaphthalene-7,8-oxide + NADP+ + H2O (R07021, EC 1.14.14.1, 1.14.14.-). Catalysed by cytochrome P450 family 1 subfamily A1: 101359275; cytochrome P450 family 1 subfamily A2: 101359541; cytochrome P450 family 2 subfamily E1: 101343596, 101344375.
* 1-Nitronaphthalene-7,8-oxide => 1-Nitro-7-hydroxy-8-glutathionyl-7,8-dihydronaphthalene. 1-Nitronaphthalene-7,8-oxide + Glutathione <=> 1-Nitro-7-hydroxy-8-glutathionyl-7,8-dihydronaphthalene (R07023, EC 2.5.1.18). Catalysed by glutathione S-transferase: 101340258, 101340508, 101340607, 101340888, 101344077, 101344502, MGST2, 101344746, 101345400, 101348971, 101349230, 101349477, 101349733, 101354972, MGST3, 101358030, 101360022, GSTM3, 101360282, GSTO1; prostaglandin-H2 D-isomerase / glutathione transferase: HPGDS; glutathione S-transferase kappa 1: GSTK1; glutathione S-transferase P: GSTP1.
* 1-Nitronaphthalene-7,8-oxide => 1-Nitro-7-glutathionyl-8-hydroxy-7,8-dihydronaphthalene. 1-Nitronaphthalene-7,8-oxide + Glutathione <=> 1-Nitro-7-glutathionyl-8-hydroxy-7,8-dihydronaphthalene (R07024, EC 2.5.1.18). Catalysed by glutathione S-transferase: 101340258, 101340508, 101340607, 101340888, 101344077, 101344502, MGST2, 101344746, 101345400, 101348971, 101349230, 101349477, 101349733, 101354972, MGST3, 101358030, 101360022, GSTM3, 101360282, GSTO1; prostaglandin-H2 D-isomerase / glutathione transferase: HPGDS; glutathione S-transferase kappa 1: GSTK1; glutathione S-transferase P: GSTP1.
* 1-Nitronaphthalene-5,6-oxide => 1-Nitro-5-hydroxy-6-glutathionyl-5,6-dihydronaphthalene. 1-Nitronaphthalene-5,6-oxide + Glutathione <=> 1-Nitro-5-hydroxy-6-glutathionyl-5,6-dihydronaphthalene (R07025, EC 2.5.1.18). Catalysed by glutathione S-transferase: 101340258, 101340508, 101340607, 101340888, 101344077, 101344502, MGST2, 101344746, 101345400, 101348971, 101349230, 101349477, 101349733, 101354972, MGST3, 101358030, 101360022, GSTM3, 101360282, GSTO1; prostaglandin-H2 D-isomerase / glutathione transferase: HPGDS; glutathione S-transferase kappa 1: GSTK1; glutathione S-transferase P: GSTP1.
* 1-Nitronaphthalene-5,6-oxide => 1-Nitro-5-glutathionyl-6-hydroxy-5,6-dihydronaphthalene. 1-Nitronaphthalene-5,6-oxide + Glutathione <=> 1-Nitro-5-glutathionyl-6-hydroxy-5,6-dihydronaphthalene (R07026, EC 2.5.1.18). Catalysed by glutathione S-transferase: 101340258, 101340508, 101340607, 101340888, 101344077, 101344502, MGST2, 101344746, 101345400, 101348971, 101349230, 101349477, 101349733, 101354972, MGST3, 101358030, 101360022, GSTM3, 101360282, GSTO1; prostaglandin-H2 D-isomerase / glutathione transferase: HPGDS; glutathione S-transferase kappa 1: GSTK1; glutathione S-transferase P: GSTP1.
* 1-Nitronaphthalene-5,6-oxide => 1-Nitro-5,6-dihydroxy-dihydronaphthalene. 1-Nitronaphthalene-5,6-oxide + H2O <=> 1-Nitro-5,6-dihydroxy-dihydronaphthalene (R07027, EC 3.3.2.9). Catalysed by microsomal epoxide hydrolase: EPHX1.
* 1-Nitronaphthalene => 1-Nitronaphthalene-5,6-oxide + 1-Nitronaphthalene-7,8-oxide. 1-Nitronaphthalene + NADPH + Oxygen + H+ <=> 1-Nitronaphthalene-5,6-oxide + NADP+ + H2O (R07022, EC 1.14.14.1, 1.14.14.-). Catalysed by cytochrome P450 family 1 subfamily A1: 101359275; cytochrome P450 family 1 subfamily A2: 101359541; cytochrome P450 family 2 subfamily E1: 101343596, 101344375.
* Bromobenzene => Bromobenzene-3,4-oxide. Bromobenzene + NADPH + Oxygen + H+ <=> Bromobenzene-3,4-oxide + NADP+ + H2O (R07066, EC 1.14.14.-). Catalysed by cytochrome P450 family 2 subfamily E1: 101343596, 101344375.
* Bromobenzene-3,4-oxide => 3,4-Dihydro-3-hydroxy-4-S-glutathionyl bromobenzene. Bromobenzene-3,4-oxide + Glutathione <=> 3,4-Dihydro-3-hydroxy-4-S-glutathionyl bromobenzene (R07069, EC 2.5.1.18). Catalysed by glutathione S-transferase: 101340258, 101340508, 101340607, 101340888, 101344077, 101344502, MGST2, 101344746, 101345400, 101348971, 101349230, 101349477, 101349733, 101354972, MGST3, 101358030, 101360022, GSTM3, 101360282, GSTO1; prostaglandin-H2 D-isomerase / glutathione transferase: HPGDS; glutathione S-transferase kappa 1: GSTK1; glutathione S-transferase P: GSTP1.
* Bromobenzene-3,4-oxide => Bromobenzene-3,4-dihydrodiol. Bromobenzene-3,4-oxide + H2O <=> Bromobenzene-3,4-dihydrodiol (R07071, EC 3.3.2.9). Catalysed by microsomal epoxide hydrolase: EPHX1.
* 4-Bromophenol => 4-Bromophenol-2,3-epoxide. 4-Bromophenol + NADPH + Oxygen + H+ <=> 4-Bromophenol-2,3-epoxide + NADP+ + H2O (R07075, EC 1.14.14.-). Catalysed by cytochrome P450 family 2 subfamily E1: 101343596, 101344375.
* Bromobenzene => Bromobenzene-2,3-oxide. Bromobenzene + NADPH + Oxygen + H+ <=> Bromobenzene-2,3-oxide + NADP+ + H2O (R07068, EC 1.14.14.-). Catalysed by cytochrome P450 family 2 subfamily E1: 101343596, 101344375.
* Bromobenzene-2,3-oxide => 2,3-Dihydro-2-S-glutathionyl-3-hydroxy bromobenzene. Bromobenzene-2,3-oxide + Glutathione <=> 2,3-Dihydro-2-S-glutathionyl-3-hydroxy bromobenzene (R07070, EC 2.5.1.18). Catalysed by glutathione S-transferase: 101340258, 101340508, 101340607, 101340888, 101344077, 101344502, MGST2, 101344746, 101345400, 101348971, 101349230, 101349477, 101349733, 101354972, MGST3, 101358030, 101360022, GSTM3, 101360282, GSTO1; prostaglandin-H2 D-isomerase / glutathione transferase: HPGDS; glutathione S-transferase kappa 1: GSTK1; glutathione S-transferase P: GSTP1.
* Bromobenzene-2,3-oxide => Bromobenzene-2,3-dihydrodiol. Bromobenzene-2,3-oxide + H2O <=> Bromobenzene-2,3-dihydrodiol (R07072, EC 3.3.2.9). Catalysed by microsomal epoxide hydrolase: EPHX1.
* Benzo[a]pyrene => Benzo[a]pyrene-4,5-oxide + Benzo[a]pyrene-9,10-oxide + Benzo[a]pyrene-7,8-oxide. Benzo[a]pyrene + NADPH + Oxygen + H+ <=> Benzo[a]pyrene-9,10-oxide + NADP+ + H2O (R07079, EC 1.14.14.1). Catalysed by cytochrome P450 family 1 subfamily A1: 101359275; cytochrome P450 family 1 subfamily B1: 101340605.
* Benzo[a]pyrene-7,8-oxide => Benzo[a]pyrene-7,8-dihydrodiol. Benzo[a]pyrene-7,8-oxide + H2O <=> Benzo[a]pyrene-7,8-dihydrodiol (R07082, EC 3.3.2.9). Catalysed by microsomal epoxide hydrolase: EPHX1.
* Benzo[a]pyrene-7,8-dihydrodiol => 7,8-Dihydro-7-hydroxy-8-S-glutathionyl-benzo[a]pyrene. Benzo[a]pyrene-7,8-dihydrodiol + Glutathione <=> 7,8-Dihydro-7-hydroxy-8-S-glutathionyl-benzo[a]pyrene + H2O (R07084, EC 2.5.1.18). Catalysed by glutathione S-transferase: 101340258, 101340508, 101340607, 101340888, 101344077, 101344502, MGST2, 101344746, 101345400, 101348971, 101349230, 101349477, 101349733, 101354972, MGST3, 101358030, 101360022, GSTM3, 101360282, GSTO1; prostaglandin-H2 D-isomerase / glutathione transferase: HPGDS; glutathione S-transferase kappa 1: GSTK1; glutathione S-transferase P: GSTP1.
* Benzo[a]pyrene-7,8-dihydrodiol => Benzo[a]pyrene-7,8-dihydrodiol-9,10-oxide. Benzo[a]pyrene-7,8-dihydrodiol + NADPH + Oxygen + H+ <=> Benzo[a]pyrene-7,8-dihydrodiol-9,10-oxide + NADP+ + H2O (R07085, EC 1.14.14.1). Catalysed by cytochrome P450 family 1 subfamily A1: 101359275; cytochrome P450 family 1 subfamily B1: 101340605.
* 9-Hydroxybenzo[a]pyrene => 9-Hydroxybenzo[a]pyrene-4,5-oxide. 9-Hydroxybenzo[a]pyrene + NADPH + Oxygen + H+ <=> 9-Hydroxybenzo[a]pyrene-4,5-oxide + NADP+ + H2O (R07087, EC 1.14.14.1). Catalysed by cytochrome P450 family 1 subfamily A1: 101359275; cytochrome P450 family 1 subfamily B1: 101340605.
* Benzo[a]pyrene-4,5-oxide => 4,5-Dihydro-4-hydroxy-5-S-glutathionyl-benzo[a]pyrene. Benzo[a]pyrene-4,5-oxide + Glutathione <=> 4,5-Dihydro-4-hydroxy-5-S-glutathionyl-benzo[a]pyrene (R07083, EC 2.5.1.18). Catalysed by glutathione S-transferase: 101340258, 101340508, 101340607, 101340888, 101344077, 101344502, MGST2, 101344746, 101345400, 101348971, 101349230, 101349477, 101349733, 101354972, MGST3, 101358030, 101360022, GSTM3, 101360282, GSTO1; prostaglandin-H2 D-isomerase / glutathione transferase: HPGDS; glutathione S-transferase kappa 1: GSTK1; glutathione S-transferase P: GSTP1.
* Benzo[a]pyrene => Benzo[a]pyrene-4,5-oxide + Benzo[a]pyrene-9,10-oxide + Benzo[a]pyrene-7,8-oxide. Benzo[a]pyrene + NADPH + Oxygen + H+ <=> Benzo[a]pyrene-7,8-oxide + NADP+ + H2O (R07080, EC 1.14.14.1). Catalysed by cytochrome P450 family 1 subfamily A1: 101359275; cytochrome P450 family 1 subfamily B1: 101340605.
* Benzo[a]pyrene => Benzo[a]pyrene-4,5-oxide + Benzo[a]pyrene-9,10-oxide + Benzo[a]pyrene-7,8-oxide. Benzo[a]pyrene + NADPH + Oxygen + H+ <=> Benzo[a]pyrene-4,5-oxide + NADP+ + H2O (R07081, EC 1.14.14.1). Catalysed by cytochrome P450 family 1 subfamily A1: 101359275; cytochrome P450 family 1 subfamily B1: 101340605.
* 1,1-Dichloroethylene => 2,2-Dichloroacetaldehyde. 1,1-Dichloroethylene + NADPH + Oxygen + H+ <=> 2,2-Dichloroacetaldehyde + NADP+ + H2O (R07088, EC 1.14.14.-). Catalysed by cytochrome P450 family 2 subfamily E1: 101343596, 101344375.
* 2,2-Dichloroacetaldehyde => S-(2,2-Dichloro-1-hydroxy)ethyl glutathione. 2,2-Dichloroacetaldehyde + Glutathione <=> S-(2,2-Dichloro-1-hydroxy)ethyl glutathione (R07091, EC 2.5.1.18). Catalysed by glutathione S-transferase: 101340258, 101340508, 101340607, 101340888, 101344077, 101344502, MGST2, 101344746, 101345400, 101348971, 101349230, 101349477, 101349733, 101354972, MGST3, 101358030, 101360022, GSTM3, 101360282, GSTO1; prostaglandin-H2 D-isomerase / glutathione transferase: HPGDS; glutathione S-transferase kappa 1: GSTK1; glutathione S-transferase P: GSTP1.
* 1,1-Dichloroethylene => 1,1-Dichloroethylene epoxide. 1,1-Dichloroethylene + NADPH + Oxygen + H+ <=> 1,1-Dichloroethylene epoxide + NADP+ + H2O (R07089, EC 1.14.14.-). Catalysed by cytochrome P450 family 2 subfamily E1: 101343596, 101344375.
* 1,1-Dichloroethylene epoxide => 2-(S-Glutathionyl)acetyl chloride. 1,1-Dichloroethylene epoxide + Glutathione <=> 2-(S-Glutathionyl)acetyl chloride + Hydrochloric acid (R07092, EC 2.5.1.18). Catalysed by glutathione S-transferase: 101340258, 101340508, 101340607, 101340888, 101344077, 101344502, MGST2, 101344746, 101345400, 101348971, 101349230, 101349477, 101349733, 101354972, MGST3, 101358030, 101360022, GSTM3, 101360282, GSTO1; prostaglandin-H2 D-isomerase / glutathione transferase: HPGDS; glutathione S-transferase kappa 1: GSTK1; glutathione S-transferase P: GSTP1.
* 2-(S-Glutathionyl)acetyl chloride => 2-(S-Glutathionyl)acetyl glutathione. 2-(S-Glutathionyl)acetyl chloride + Glutathione <=> 2-(S-Glutathionyl)acetyl glutathione + Hydrochloric acid (R07094, EC 2.5.1.18). Catalysed by glutathione S-transferase: 101340258, 101340508, 101340607, 101340888, 101344077, 101344502, MGST2, 101344746, 101345400, 101348971, 101349230, 101349477, 101349733, 101354972, MGST3, 101358030, 101360022, GSTM3, 101360282, GSTO1; prostaglandin-H2 D-isomerase / glutathione transferase: HPGDS; glutathione S-transferase kappa 1: GSTK1; glutathione S-transferase P: GSTP1.
* 1,1-Dichloroethylene => Chloroacetyl chloride. 1,1-Dichloroethylene + NADPH + Oxygen + H+ <=> Chloroacetyl chloride + NADP+ + H2O (R07090, EC 1.14.14.-). Catalysed by cytochrome P450 family 2 subfamily E1: 101343596, 101344375.
* Chloroacetyl chloride => S-(2-Chloroacetyl)glutathione. Chloroacetyl chloride + Glutathione <=> S-(2-Chloroacetyl)glutathione + Hydrochloric acid (R07093, EC 2.5.1.18). Catalysed by glutathione S-transferase: 101340258, 101340508, 101340607, 101340888, 101344077, 101344502, MGST2, 101344746, 101345400, 101348971, 101349230, 101349477, 101349733, 101354972, MGST3, 101358030, 101360022, GSTM3, 101360282, GSTO1; prostaglandin-H2 D-isomerase / glutathione transferase: HPGDS; glutathione S-transferase kappa 1: GSTK1; glutathione S-transferase P: GSTP1.
* Trichloroethene => TCE epoxide. Trichloroethene + NADPH + Oxygen + H+ <=> TCE epoxide + NADP+ + H2O (R07098, EC 1.14.14.1, 1.14.14.-). Catalysed by cytochrome P450 family 1 subfamily A1: 101359275; cytochrome P450 family 1 subfamily A2: 101359541; cytochrome P450 family 2 subfamily E1: 101343596, 101344375.
* Trichloroethene <=> Chloral. Trichloroethene + NADPH + Oxygen + H+ <=> Chloral + NADP+ + H2O (R07099, EC 1.14.14.1, 1.14.14.-). Catalysed by cytochrome P450 family 1 subfamily A1: 101359275; cytochrome P450 family 1 subfamily A2: 101359541; cytochrome P450 family 2 subfamily E1: 101343596, 101344375.
* Chloral hydrate => Trichloroacetate. Chloral hydrate + NAD+ <=> Trichloroacetate + NADH + H+ (R07104, EC 1.2.1.5). Catalysed by aldehyde dehydrogenase (NAD(P)+): 101341256, ALDH3A1 (101360944).
* Chloral hydrate => Trichloroethanol. Chloral hydrate + NADH + H+ <=> Trichloroethanol + NAD+ + H2O (R07105, EC 1.1.1.1). Catalysed by S-(hydroxymethyl)glutathione dehydrogenase / alcohol dehydrogenase: 101351658; alcohol dehydrogenase 1/7: 101350069, 101351916, 101356450; alcohol dehydrogenase 4: 101352691.
* Trichloroethanol <=> Trichloroethanol glucuronide. Trichloroethanol + UDP-glucuronate <=> Trichloroethanol glucuronide + UDP (R07106, EC 2.4.1.17). Catalysed by glucuronosyltransferase: 101342518, 101343453, 101352043, 101353536, 101354805, 101355062, 101355317, 111819144.
* Trichloroethanol => Trichloroacetate. Trichloroethanol + 2 NADPH + 2 Oxygen + 2 H+ <=> Trichloroacetate + 2 NADP+ + 3 H2O (R07107, EC 1.14.14.-). Catalysed by cytochrome P450 family 2 subfamily E1: 101343596, 101344375.
* Trichloroethene => S-(1,2-Dichlorovinyl)glutathione. Trichloroethene + Glutathione <=> S-(1,2-Dichlorovinyl)glutathione + Hydrochloric acid (R07100, EC 2.5.1.18). Catalysed by glutathione S-transferase: 101340258, 101340508, 101340607, 101340888, 101344077, 101344502, MGST2, 101344746, 101345400, 101348971, 101349230, 101349477, 101349733, 101354972, MGST3, 101358030, 101360022, GSTM3, 101360282, GSTO1; prostaglandin-H2 D-isomerase / glutathione transferase: HPGDS; glutathione S-transferase kappa 1: GSTK1; glutathione S-transferase P: GSTP1.
* 1,2-Dibromoethane => 2-Bromoacetaldehyde. 1,2-Dibromoethane + NADPH + Oxygen + H+ <=> 2-Bromoacetaldehyde + NADP+ + H2O + Hydrobromic acid (R07112, EC 1.14.14.-). Catalysed by cytochrome P450 family 2 subfamily E1: 101343596, 101344375.
* 2-Bromoacetaldehyde => S-(Formylmethyl)glutathione. 2-Bromoacetaldehyde + Glutathione <=> S-(Formylmethyl)glutathione + Hydrobromic acid (R07116, EC 2.5.1.18). Catalysed by glutathione S-transferase: 101340258, 101340508, 101340607, 101340888, 101344077, 101344502, MGST2, 101344746, 101345400, 101348971, 101349230, 101349477, 101349733, 101354972, MGST3, 101358030, 101360022, GSTM3, 101360282, GSTO1; prostaglandin-H2 D-isomerase / glutathione transferase: HPGDS; glutathione S-transferase kappa 1: GSTK1; glutathione S-transferase P: GSTP1.
* 1,2-Dibromoethane => Glutathione episulfonium ion. 1,2-Dibromoethane + Glutathione + H+ <=> Glutathione episulfonium ion + 2 Hydrobromic acid (R07113, EC 2.5.1.18). Catalysed by glutathione S-transferase: 101340258, 101340508, 101340607, 101340888, 101344077, 101344502, MGST2, 101344746, 101345400, 101348971, 101349230, 101349477, 101349733, 101354972, MGST3, 101358030, 101360022, GSTM3, 101360282, GSTO1; prostaglandin-H2 D-isomerase / glutathione transferase: HPGDS; glutathione S-transferase kappa 1: GSTK1; glutathione S-transferase P: GSTP1.
* Aflatoxin B1 => Aflatoxin M1. Aflatoxin B1 + Oxygen + NADPH + H+ <=> Aflatoxin M1 + H2O + NADP+ (R09405, EC 1.14.14.1). Catalysed by cytochrome P450 family 1 subfamily A2: 101359541.
* Aflatoxin B1 => Aflatoxin B1-endo-8,9-epoxide. Aflatoxin B1 + Oxygen + NADPH + H+ <=> Aflatoxin B1-endo-8,9-epoxide + H2O + NADP+ (R09407, EC 1.14.14.1). Catalysed by cytochrome P450 family 1 subfamily A2: 101359541.
* Aflatoxin B1 => Aflatoxin B1-exo-8,9-epoxide. Aflatoxin B1 + Oxygen + NADPH + H+ <=> Aflatoxin B1-exo-8,9-epoxide + H2O + NADP+ (R09408, EC 1.14.14.1). Catalysed by cytochrome P450 family 1 subfamily A2: 101359541.
* Aflatoxin B1-exo-8,9-epoxide => Aflatoxin B1exo-8,9-epoxide-GSH. Aflatoxin B1-exo-8,9-epoxide + Glutathione <=> Aflatoxin B1exo-8,9-epoxide-GSH (R09409, EC 2.5.1.18). Catalysed by glutathione S-transferase: 101340258, 101340508, 101340607, 101340888, 101344077, 101344502, MGST2, 101344746, 101345400, 101348971, 101349230, 101349477, 101349733, 101354972, MGST3, 101358030, 101360022, GSTM3, 101360282, GSTO1; prostaglandin-H2 D-isomerase / glutathione transferase: HPGDS; glutathione S-transferase kappa 1: GSTK1; glutathione S-transferase P: GSTP1.
* Aflatoxin B1-exo-8,9-epoxide => Aflatoxin B1 diol. Aflatoxin B1-exo-8,9-epoxide + H2O <=> Aflatoxin B1 diol (R09410, EC 3.3.2.9). Catalysed by microsomal epoxide hydrolase: EPHX1.
* Aflatoxin B1 dialdehyde <=> 1,2,3,4-Tetrahydro-alpha,7-dihydroxy-beta-(hydroxymethyl)-9-methoxy-3,4-dioxocyclopenta[c][1]benzopyran-6-propanal (R09412). Catalysed by aflatoxin B1 aldehyde reductase: 111820720.
* 1,2,3,4-Tetrahydro-alpha,7-dihydroxy-beta-(hydroxymethyl)-9-methoxy-3,4-dioxocyclopenta[c][1]benzopyran-6-propanal <=> 6-[2,3-Dihydroxy-1-(hydroxymethyl)propyl]-1,2-dihydro-7-hydroxy-9-methoxy-cyclopenta[c][1]benzopyran-3,4-dione (R09414). Catalysed by aflatoxin B1 aldehyde reductase: 111820720.
* Aflatoxin B1 dialdehyde <=> alpha-(1,2-Dihydroxyethyl)-1,2,3,4-tetrahydro-7-hydroxy-9-methoxy-3,4-dioxocyclopenta[c][1]benzopyran-6-acetaldehyde (R09413). Catalysed by aflatoxin B1 aldehyde reductase: 111820720.
* alpha-(1,2-Dihydroxyethyl)-1,2,3,4-tetrahydro-7-hydroxy-9-methoxy-3,4-dioxocyclopenta[c][1]benzopyran-6-acetaldehyde <=> 6-[2,3-Dihydroxy-1-(hydroxymethyl)propyl]-1,2-dihydro-7-hydroxy-9-methoxy-cyclopenta[c][1]benzopyran-3,4-dione (R09415). Catalysed by aflatoxin B1 aldehyde reductase: 111820720.
* 7,12-Dimethylbenz[a]anthracene => 1a,11b-Dihydro-4,9-dimethylbenz[a]anthra[3,4-b]oxirene. 7,12-Dimethylbenz[a]anthracene + Oxygen + NADPH + H+ <=> 1a,11b-Dihydro-4,9-dimethylbenz[a]anthra[3,4-b]oxirene + H2O + NADP+ (R09416, EC 1.14.14.1). Catalysed by cytochrome P450 family 1 subfamily B1: 101340605.
* 1a,11b-Dihydro-4,9-dimethylbenz[a]anthra[3,4-b]oxirene => trans-3,4-Dihydro-3,4-dihydroxy-7,12-dimethylbenz[a]anthracene. 1a,11b-Dihydro-4,9-dimethylbenz[a]anthra[3,4-b]oxirene + H2O <=> trans-3,4-Dihydro-3,4-dihydroxy-7,12-dimethylbenz[a]anthracene (R09417, EC 3.3.2.9). Catalysed by microsomal epoxide hydrolase: EPHX1.
* trans-3,4-Dihydro-3,4-dihydroxy-7,12-dimethylbenz[a]anthracene => (1aalpha,2beta,3alpha,11calpha)-1a,2,3,11c-Tetrahydro-6,11-dimethylbenzo[6,7]phenanthro[3,4-b]oxirene-2,3-diol. trans-3,4-Dihydro-3,4-dihydroxy-7,12-dimethylbenz[a]anthracene + Oxygen + NADPH + H+ <=> (1aalpha,2beta,3alpha,11calpha)-1a,2,3,11c-Tetrahydro-6,11-dimethylbenzo[6,7]phenanthro[3,4-b]oxirene-2,3-diol + H2O + NADP+ (R09418, EC 1.14.14.1). Catalysed by cytochrome P450 family 1 subfamily A1: 101359275; cytochrome P450 family 1 subfamily B1: 101340605.
* 4-(N-Nitrosomethylamino)-1-(3-pyridyl)-1-butanone => 4-(Methylnitrosamino)-1-(3-pyridyl)-1-butanol. 4-(N-Nitrosomethylamino)-1-(3-pyridyl)-1-butanone + NADPH + H+ <=> 4-(Methylnitrosamino)-1-(3-pyridyl)-1-butanol + NADP+ (R09420, EC 1.1.1.184). Catalysed by carbonyl reductase 1: 101361316; carbonyl reductase 3: 101340783.
* Links 4-(Methylnitrosamino)-1-(3-pyridyl)-1-butanol and 4-(Methylnitrosamino)-1-(3-pyridyl)-1-butanol glucuronide. 4-(Methylnitrosamino)-1-(3-pyridyl)-1-butanol + UDP-glucuronate <=> 4-(Methylnitrosamino)-1-(3-pyridyl)-1-butanol glucuronide + UDP (R09426, EC 2.4.1.17). Catalysed by glucuronosyltransferase: 101342518, 101343453, 101352043, 101353536, 101354805, 101355062, 101355317, 111819144.
* Links 4-(Methylnitrosamino)-1-(3-pyridyl)-1-butanol and NNAL-N-glucuronide. 4-(Methylnitrosamino)-1-(3-pyridyl)-1-butanol + UDP-glucuronate <=> NNAL-N-glucuronide + UDP (R09427, EC 2.4.1.17). Catalysed by glucuronosyltransferase: 101342518, 101343453, 101352043, 101353536, 101354805, 101355062, 101355317, 111819144.
* 4-(N-Nitrosomethylamino)-1-(3-pyridyl)-1-butanone => 4-[(Hydroxymethyl)nitrosoamino]-1-(3-pyridinyl)-1-butanone. 4-(N-Nitrosomethylamino)-1-(3-pyridyl)-1-butanone + Oxygen + NADPH + H+ <=> 4-[(Hydroxymethyl)nitrosoamino]-1-(3-pyridinyl)-1-butanone + H2O + NADP+ (R09421, EC 1.14.14.-). Catalysed by cytochrome P450 family 2 subfamily E1: 101343596, 101344375.
* 4-(N-Nitrosomethylamino)-1-(3-pyridyl)-1-butanone => 4-Hydroxy-4-(methylnitrosoamino)-1-(3-pyridinyl)-1-butanone. 4-(N-Nitrosomethylamino)-1-(3-pyridyl)-1-butanone + Oxygen + NADPH + H+ <=> 4-Hydroxy-4-(methylnitrosoamino)-1-(3-pyridinyl)-1-butanone + H2O + NADP+ (R09423, EC 1.14.14.1). Catalysed by cytochrome P450 family 1 subfamily A1: 101359275.
* 7-Hydroxymethyl-12-methylbenz[a]anthracene => 7-Hydroxymethyl-12-methylbenz[a]anthracene sulfate. 7-Hydroxymethyl-12-methylbenz[a]anthracene + 3'-Phosphoadenylyl sulfate <=> 7-Hydroxymethyl-12-methylbenz[a]anthracene sulfate + Adenosine 3',5'-bisphosphate (R09444, EC 2.8.2.14). Catalysed by bile-salt sulfotransferase: SULT2A1 (101344801).
* 7,12-Dimethylbenz[a]anthracene => 7,12-Dimethylbenz[a]anthracene 5,6-oxide. 7,12-Dimethylbenz[a]anthracene + Oxygen + NADPH + H+ <=> 7,12-Dimethylbenz[a]anthracene 5,6-oxide + H2O + NADP+ (R09442, EC 1.14.14.1). Catalysed by cytochrome P450 family 1 subfamily A1: 101359275; cytochrome P450 family 1 subfamily B1: 101340605.
* 7,12-Dimethylbenz[a]anthracene 5,6-oxide => trans-5,6-Dihydro-5,6-dihydroxy-7,12-dimethylbenz[a]anthracene. 7,12-Dimethylbenz[a]anthracene 5,6-oxide + H2O <=> trans-5,6-Dihydro-5,6-dihydroxy-7,12-dimethylbenz[a]anthracene (R09443, EC 3.3.2.9). Catalysed by microsomal epoxide hydrolase: EPHX1.

Name of this pathway: Metabolism of xenobiotics by cytochrome P450 - Trichechus manatus latirostris (Florida manatee)
KEGG pathway tmu00980
Class: Metabolism > Xenobiotics biodegradation and metabolism
